Glutathione metabolism - Bacillus tropicus
KEGG pathway btro00480
Organism: Bacillus tropicus (Prokaryotes > Bacteria > Bacilli > Bacillus)
The steps and any description are KEGG's general ones. This genome's genes are matched to them by orthology.
Only part of this genome's gene assignments is listed here.
Class: Metabolism > Metabolism of other amino acids

[Reactions]
  5-Oxoproline => L-Glutamate. ATP + 5-Oxoproline + 2 H2O <=> ADP + Orthophosphate + L-Glutamate (R00251, EC 3.5.2.9). Catalysed by 5-oxoprolinase (ATP-hydrolysing) subunit A: pxpA (FJR70_03795).
  Glutathione => Glutathione disulfide. Hydrogen peroxide + 2 Glutathione <=> Glutathione disulfide + 2 H2O (R00274, EC 1.11.1.9). Catalysed by glutathione peroxidase: bsaA (FJR70_08985).
  Cys-Gly => Glycine + L-Cysteine. Cys-Gly + H2O <=> L-Cysteine + Glycine (R00899, EC 3.4.11.1, 3.4.13.-). Catalysed by leucyl aminopeptidase: pepA (FJR70_18595); dipeptidase D: pepD (FJR70_06860).
  R-S-Cysteinylglycine => S-Substituted L-cysteine + Glycine. R-S-Cysteinylglycine + H2O <=> S-Substituted L-cysteine + Glycine (R04951, EC 3.4.11.1, 3.4.13.-). Catalysed by leucyl aminopeptidase: pepA; dipeptidase D: pepD.
  NADP+ => NADPH. Isocitrate + NADP+ <=> 2-Oxoglutarate + CO2 + NADPH + H+ (R00267, EC 1.1.1.42). Catalysed by isocitrate dehydrogenase: FJR70_16700.
  NADP+ => NADPH. 6-Phospho-D-gluconate + NADP+ <=> D-Ribulose 5-phosphate + CO2 + NADPH + H+ (R01528, EC 1.1.1.44). Catalysed by 6-phosphogluconate dehydrogenase: gnd (FJR70_02415), gndA (FJR70_22630).
  NADP+ => NADPH. beta-D-Glucose 6-phosphate + NADP+ <=> D-Glucono-1,5-lactone 6-phosphate + NADPH + H+ (R02736, EC 1.1.1.363, 1.1.1.49). Catalysed by glucose-6-phosphate 1-dehydrogenase: FJR70_02405.
  Putrescine => Spermidine. S-Adenosylmethioninamine + Putrescine <=> 5'-Methylthioadenosine + Spermidine (R01920, EC 2.5.1.16). Catalysed by spermidine synthase: FJR70_20180, speE (FJR70_20995).
  Cadaverine => Aminopropylcadaverine. S-Adenosylmethioninamine + Cadaverine <=> 5'-Methylthioadenosine + Aminopropylcadaverine (R08359, EC 2.5.1.16). Catalysed by spermidine synthase: FJR70_20180, speE.
